A KEGG organism pathway
Organism: Candidatus Kirkpatrickella diaphorinae (Prokaryotes > Bacteria > Alphaproteobacteria > Kirkpatrickella)
Genes are placed on KEGG's reference pathway by orthology. The organism may not use every step.

Genes
  cysE (N5W20_07675): serine O-acetyltransferase [K00640; EC 2.3.1.30]

Name of this pathway: Exopolysaccharide biosynthesis - Candidatus Kirkpatrickella diaphorinae
KEGG pathway kdp00543
Class: Metabolism > Glycan biosynthesis and metabolism
